A KEGG organism pathway
Organism: Odoribacter splanchnicus (Prokaryotes > Bacteria > Bacteroidota > Odoribacter)
Projected from a reference pathway through KEGG orthologs, so not all of it need apply to this organism.

## Reactions
  D-Glucose 1-phosphate => dTDP-glucose. dTTP + D-Glucose 1-phosphate <=> Diphosphate + dTDP-glucose (R02328, EC 2.7.7.24). Catalysed by glucose-1-phosphate thymidylyltransferase: Odosp_0937, Odosp_3014, Odosp_3040.
  dTDP-glucose => dTDP-4-oxo-6-deoxy-D-glucose. dTDP-glucose <=> dTDP-4-oxo-6-deoxy-D-glucose + H2O (R06513, EC 4.2.1.46). Catalysed by dTDP-glucose 4,6-dehydratase: Odosp_0934, Odosp_3019.

## Compounds on the reference map, across all species
D-Glucose 1-phosphate; dTDP-glucose; dTDP-4-amino-4,6-dideoxy-D-glucose; Acarbose; dTDP-4-oxo-6-deoxy-D-glucose; Validamycin A; 2-epi-5-epi-Valiolone; 2-epi-5-epi-Valiolone 7-phosphate; 5-epi-Valiolone 7-phosphate; 5-epi-Valiolone; 2-Keto-5-epi-valiolone; Valienone; Valienone 7-phosphate; Salbostatin; Cetoniacytone A; Validoxylamine A; alpha-D-Sedoheptulopyranose 7-phosphate; Acarbose 7IV-phosphate; 5-epi-Valiolol 7-phosphate; 1-epi-Valienol 7-phosphate; 1,7-Diphospho-1-epi-valienol; NDP-1-epi-valienol 7-phosphate; dTDP-acarviose-7-phosphate; 1-epi-Valienol 1-phosphate; NDP-1-epi-valienol; Salbostatin 6'-phosphate; Validamine 7-phosphate; Validone 7-phosphate; Validoxylamine A 7'-phosphate; 2-Amino-5-epi-valiolone; 2-Aminovalienone; Cetoniacytone B; Validamycin B; Valienol 1-phosphate; GDP-valienol; Valienol 7-phosphate

This pathway is Acarbose and validamycin biosynthesis - Odoribacter splanchnicus.
KEGG pathway osp00525
Class: Metabolism > Biosynthesis of other secondary metabolites

## Related pathways
  Pentose phosphate pathway; Amino sugar and nucleotide sugar metabolism
